A KEGG organism pathway
Organism: Gilvimarinus sp. DA14 (Prokaryotes > Bacteria > other Gammaproteobacteria > Gilvimarinus)
The steps and any description are KEGG's general ones. This genome's genes are matched to them by orthology.
Only part of this genome's gene assignments is listed here.

Reactions:
* Crotonoyl-CoA => (S)-3-Hydroxybutanoyl-CoA. (S)-3-Hydroxybutanoyl-CoA <=> Crotonoyl-CoA + H2O (R03026, EC 4.2.1.17). Catalysed by 3-hydroxyacyl-CoA dehydrogenase / enoyl-CoA hydratase / 3-hydroxybutyryl-CoA epimerase / enoyl-CoA isomerase: fadB (NHM04_01860).
* (S)-3-Hydroxybutanoyl-CoA <=> Acetoacetyl-CoA. (S)-3-Hydroxybutanoyl-CoA + NAD+ <=> Acetoacetyl-CoA + NADH + H+ (R01975, EC 1.1.1.35). Catalysed by 3-hydroxyacyl-CoA dehydrogenase / enoyl-CoA hydratase / 3-hydroxybutyryl-CoA epimerase / enoyl-CoA isomerase: fadB.
* Acetoacetyl-CoA => Acetyl-CoA. 2 Acetyl-CoA <=> CoA + Acetoacetyl-CoA (R00238, EC 2.3.1.9). Catalysed by acetyl-CoA C-acetyltransferase: NHM04_08035.
* [Dihydrolipoyllysine-residue succinyltransferase] S-glutaryldihydrolipoyllysine => Glutaryl-CoA. Glutaryl-CoA + Enzyme N6-(dihydrolipoyl)lysine <=> CoA + [Dihydrolipoyllysine-residue succinyltransferase] S-glutaryldihydrolipoyllysine (R02571, EC 2.3.1.61). Catalysed by 2-oxoglutarate dehydrogenase E2 component (dihydrolipoamide succinyltransferase): odhB (NHM04_00670).
* Enzyme N6-(dihydrolipoyl)lysine => Enzyme N6-(lipoyl)lysine. Enzyme N6-(dihydrolipoyl)lysine + NAD+ <=> Enzyme N6-(lipoyl)lysine + NADH + H+ (R07618, EC 1.8.1.4). Catalysed by dihydrolipoyl dehydrogenase: lpdA (NHM04_00675).

This pathway is Lysine degradation - Gilvimarinus sp. DA14.
KEGG pathway gil00310
Class: Metabolism > Amino acid metabolism
